Organism: Zostera marina
Source: MapMan bin assignment (PLAZA 5.0)

Genes assigned to this bin (7):
Zosma04g25170, Zosma05g00800, Zosma05g28210, Zosma03g06930, Zosma02g05300, Zosma05g04890, Zosma04g25180

MapMan bin: Cellular respiration > glycolysis > cytosolic glycolysis > fructose-bisphosphate aldolase (FBA)
Identifier: 2.1.1.2
Parent bin: Cellular respiration > glycolysis > cytosolic glycolysis
